# Bacterial secretion system - Pseudomonas solani Sm006
KEGG pathway psoa03070
Organism: Pseudomonas solani Sm006 (Prokaryotes > Bacteria > other Gammaproteobacteria > Pseudomonas)
Derived from the reference map by orthology, which does not show that the pathway is active here.
Class: Environmental Information Processing > Membrane transport

Gram-negative bacteria secrete a wide range of proteins whose functions include biogenesis of organelles, such as pilli and flagella, nutrient acquisition, virulence, and efflux of drugs and other toxins. Six distinct secretion systems have been shown to mediate protein export through the inner and outer membranes of Gram-negative bacteria. These pathways are highly conserved throughout the Gram-negative bacterial species. In Gram-positive bacteria, secreted proteins are commonly translocated across the single membrane by the Sec pathway or the two-arginine (Tat) pathway.

## Genes
* xcpQ_1 (PSm6_18820): general secretion pathway protein D [K02453]
* xqhA (PSm6_33560): general secretion pathway protein D [K02453]
* xcpQ_2 (PSm6_37920): general secretion pathway protein D [K02453]
* PSm6_50580: general secretion pathway protein D [K02453]
* xcpQ_3 (PSm6_57330): general secretion pathway protein D [K02453]
* PSm6_17410: secretion pathway ATPase [K02454; EC 7.4.2.8]
* xcpR_1 (PSm6_18740): type II secretion system protein E [K02454; EC 7.4.2.8]
* xcpR_2 (PSm6_37940): type II secretion system protein E [K02454; EC 7.4.2.8]
* hxcR (PSm6_50590): putative type II secretion system protein HxcR [K02454; EC 7.4.2.8]
* xcpR_3 (PSm6_57340): type II secretion system protein E [K02454; EC 7.4.2.8]
* xcpS_1 (PSm6_18730): general secretion pathway protein F [K02455]
* xcpS_2 (PSm6_37950): general secretion pathway protein F [K02455]
* PSm6_50600: general secretion pathway protein F [K02455]
* xcpS_3 (PSm6_57350): general secretion pathway protein F [K02455]
* xcpT_1 (PSm6_18720): general secretion pathway protein G [K02456]
* xcpT_2 (PSm6_37960): general secretion pathway protein G [K02456]
* PSm6_50540: general secretion pathway protein G [K02456]
* xcpT_3 (PSm6_57360): general secretion pathway protein G [K02456]
* xcpU_1 (PSm6_18710): general secretion pathway protein H [K02457]
* xcpU_2 (PSm6_37970): general secretion pathway protein H [K02457]
* PSm6_50510: general secretion pathway protein H [K02457]
* xcpU_3 (PSm6_57370): general secretion pathway protein H [K02457]
* xcpV_1 (PSm6_18700): general secretion pathway protein I [K02458]
* xcpV_2 (PSm6_37980): general secretion pathway protein I [K02458]
* PSm6_50530: general secretion pathway protein I [K02458]
* xcpV_3 (PSm6_57380): general secretion pathway protein I [K02458]
* xcpW_1 (PSm6_18690): general secretion pathway protein J [K02459]
* xcpW_2 (PSm6_37990): general secretion pathway protein J [K02459]
* PSm6_50500: general secretion pathway protein J [K02459]
* gspJ (PSm6_57390): general secretion pathway protein J [K02459]
* secA (PSm6_32890): protein translocase subunit SecA [K03070; EC 7.4.2.8]
* secB (PSm6_16540): preprotein translocase subunit SecB [K03071]
* secD (PSm6_09420): preprotein translocase subunit SecD [K03072]
* secE (PSm6_26990): preprotein translocase subunit SecE [K03073]
* secF (PSm6_09410): preprotein translocase subunit SecF [K03074]
* secG (PSm6_12670): preprotein translocase subunit SecG [K03075]
* secY (PSm6_27320): preprotein translocase subunit SecY [K03076]
* ffh (PSm6_08810): signal recognition particle protein [K03106; EC 3.6.5.4]
* PSm6_24050: fused signal recognition particle receptor [K03110]
* tatA (PSm6_16000): sec-independent protein translocase protein TatA [K03116]
* tatC (PSm6_16010): sec-independent protein translocase protein TatC [K03118]
* PSm6_09430: preprotein translocase subunit YajC [K03210]
* yidC (PSm6_20030): YidC/Oxa1 family membrane protein insertase [K03217]
* PSm6_43400: HlyD family type I secretion periplasmic adaptor subunit [K11003]
* PSm6_43410: peptidase C39 [K11004]
* PSm6_18080: type VI secretion system protein ImpL [K11891]
* PSm6_38370: type VI secretion system protein ImpL [K11891]
* icmF1 (PSm6_52700): type VI secretion protein IcmF [K11891]
* PSm6_18150: type VI secretion system secreted protein Hcp [K11903]
* hcp1 (PSm6_52780): protein hcp1 [K11903]
* PSm6_18140: type VI secretion system protein VasG [K11907]
* clpV1 (PSm6_52850): protein ClpV1 [K11907]
* ppkA (PSm6_52670): serine/threonine protein kinase [K11912; EC 2.7.11.1]
* fha1 (PSm6_52740): phosphopeptide-binding protein [K11913]
* pppA (PSm6_52680): serine/threonine protein phosphatase [K11915; EC 3.1.3.16]
* PSm6_14920: channel protein TolC [K12340]
* PSm6_48270: hypothetical protein [K12340]
